Valine, leucine and isoleucine biosynthesis in Andreesenella acetica
Subsystem of KBase model GCF_001042715.1, a genome-scale metabolic model of Andreesenella acetica. It holds 8 reactions and 9 genes.
The model file names no subsystems; reactions are grouped by the subsystem or pathway that their identifiers have in BiGG, VMH, KEGG or MetaCyc, so a group may be only a fragment of its pathway.

- H2O + Acetyl-CoA + 3-Methyl-2-oxobutanoate => CoA + H+ + 2-Isopropylmalate in the cytosol. acetyl-CoA:3-methyl-2-oxobutanoate C-acetyltransferase (thioester-hydrolysing, carboxymethyl-forming) (EC 2.3.3.13, 4.1.3.12), encoded by CACET_RS04855.
- 2-Isopropylmalate <=> H2O + 2-Isopropylmaleate in the cytosol. 2-Isopropylmalate hydro-lyase (EC 4.2.1.33), encoded by CACET_RS04870 or CACET_RS04865 or (CACET_RS04865 and CACET_RS04870).
- 3-Isopropylmalate <=> H2O + 2-Isopropylmaleate in the cytosol. 3-Isopropylmalate hydro-lyase (EC 4.2.1.33), encoded by CACET_RS04870 or CACET_RS04865 or (CACET_RS04865 and CACET_RS04870).
- 2-Aceto-2-hydroxybutanoate <=> (R)-3-Hydroxy-3-methyl-2-oxopentanoate in the cytosol. (S)-2-Aceto-2-hydroxybutanoate:NADP+ oxidoreductase (isomerizing) (EC 1.1.1.86, 5.4.99.3), encoded by CACET_RS04850.
- NADP + 2,3-Dihydroxy-3-methylvalerate <=> NADPH + H+ + (R)-3-Hydroxy-3-methyl-2-oxopentanoate in the cytosol. (R)-2,3-Dihydroxy-3-methylpentanoate:NADP+ oxidoreductase (isomerizing) (EC 1.1.1.86), encoded by CACET_RS04850.
- NAD + 3-Isopropylmalate <=> NADH + H+ + 2-isopropyl-3-oxosuccinate in the cytosol. 3-Isopropylmalate:NAD+ oxidoreductase (EC 1.1.1.85), encoded by CACET_RS16330 and CACET_RS04875.
- 2,3-Dihydroxy-3-methylvalerate => H2O + 3MOP in the cytosol. (R)-2,3-Dihydroxy-3-methylpentanoate hydro-lyase (EC 4.2.1.9), encoded by CACET_RS03210 and CACET_RS01420 and CACET_RS18610.
- NADP + 2,3-Dihydroxy-isovalerate <=> NADPH + H+ + 2-Oxo-3-hydroxyisovalerate in the cytosol. (R)-2,3-Dihydroxy-3-methylbutanoate:NADP+ oxidoreductase (isomerizing) (EC 1.1.1.86), encoded by CACET_RS04850.